Hexose metabolism in Chloropsis cyanopogon

Class: Carbohydrate metabolism. Proteins placed by automatic annotation (unreviewed entries).

Member: aldose 1-epimerase (EC 5.1.3.3). Genes: Galm (CHLCYA_R10522, A0A852B0U9)
  alpha-D-glucose = beta-D-glucose [RHEA:10264]
  alpha-D-galactose = beta-D-galactose [RHEA:28675]
Member: hexokinase (EC 2.7.1.1); glucokinase (EC 2.7.1.2). Genes: Hk2_0 (CHLCYA_R11685, A0A852ALQ9)
  D-glucose + ATP = D-glucose 6-phosphate + ADP + H(+) [RHEA:17825]
  a D-hexose + ATP = a D-hexose 6-phosphate + ADP + H(+) [RHEA:22740]
Member: hexokinase (EC 2.7.1.1); glucokinase (EC 2.7.1.2). Genes: Hk2_1 (CHLCYA_R12504, A0A852BFE9)
  D-glucose + ATP = D-glucose 6-phosphate + ADP + H(+) [RHEA:17825]
  a D-hexose + ATP = a D-hexose 6-phosphate + ADP + H(+) [RHEA:22740]
  D-fructose + ATP = D-fructose 6-phosphate + ADP + H(+) [RHEA:16125]
Member: hexokinase (EC 2.7.1.1); glucokinase (EC 2.7.1.2). Genes: Gck (CHLCYA_R06886, A0A852BH33), Hk3 (CHLCYA_R05381, A0A852BLK0)
  D-glucose + ATP = D-glucose 6-phosphate + ADP + H(+) [RHEA:17825]
  a D-hexose + ATP = a D-hexose 6-phosphate + ADP + H(+) [RHEA:22740]
  D-fructose + ATP = D-fructose 6-phosphate + ADP + H(+) [RHEA:16125]
  D-mannose + ATP = D-mannose 6-phosphate + ADP + H(+) [RHEA:11028]
